Pathway: Glutathione metabolism - Bartonella kosoy
KEGG pathway bky00480
Organism: Bartonella kosoy (Prokaryotes > Bacteria > Alphaproteobacteria > Bartonella)
Derived from the reference map by orthology, which does not show that the pathway is active here.
Class: Metabolism > Metabolism of other amino acids

Glutathione biosynthesis, glutamate => glutathione (module M00118, complete in this genome):
Step 1: L-Glutamate => gamma-L-Glutamyl-L-cysteine. ATP + L-Glutamate + L-Cysteine <=> ADP + Orthophosphate + gamma-L-Glutamyl-L-cysteine (R00894, EC 6.3.2.2). Catalysed by glutamate---cysteine ligase: D1093_04665.
Step 2: gamma-L-Glutamyl-L-cysteine => Glutathione. ATP + gamma-L-Glutamyl-L-cysteine + Glycine <=> ADP + Orthophosphate + Glutathione (R00497, EC 6.3.2.3). Catalysed by glutathione synthase: gshB (D1093_02530).

Further reactions:
  NADPH + Glutathione disulfide => NADP+ + Glutathione. 2 Glutathione + NADP+ <=> Glutathione disulfide + NADPH + H+ (R00115, EC 1.8.1.7). Catalysed by glutathione reductase (NADPH): gor (D1093_06145).
  Cys-Gly => Glycine + L-Cysteine. Cys-Gly + H2O <=> L-Cysteine + Glycine (R00899, EC 3.4.11.1, 3.4.11.2). Catalysed by leucyl aminopeptidase: D1093_02355; aminopeptidase N: pepN (D1093_05335).
  RX + Glutathione => R-S-Glutathione. RX + Glutathione <=> Halide + R-S-Glutathione (R03522, EC 2.5.1.18). Catalysed by glutathione S-transferase: D1093_08285.
  R-S-Cysteinylglycine => S-Substituted L-cysteine + Glycine. R-S-Cysteinylglycine + H2O <=> S-Substituted L-cysteine + Glycine (R04951, EC 3.4.11.1, 3.4.11.2). Catalysed by leucyl aminopeptidase: D1093_02355; aminopeptidase N: pepN.
  NADP+ => NADPH. Isocitrate + NADP+ <=> 2-Oxoglutarate + CO2 + NADPH + H+ (R00267, EC 1.1.1.42). Catalysed by isocitrate dehydrogenase: D1093_03960.
  NADP+ => NADPH. beta-D-Glucose 6-phosphate + NADP+ <=> D-Glucono-1,5-lactone 6-phosphate + NADPH + H+ (R02736, EC 1.1.1.363, 1.1.1.49). Catalysed by glucose-6-phosphate 1-dehydrogenase: zwf (D1093_04635).
  L-Ornithine => Putrescine. L-Ornithine <=> Putrescine + CO2 (R00670, EC 4.1.1.17). Catalysed by ornithine decarboxylase: D1093_08475.

Modules complete in this genome:
  Glutathione biosynthesis, glutamate => glutathione (M00118)
